Glycine biosynthesis in Oleiagrimonas soli

Class: Amino-acid biosynthesis. Proteins placed by automatic annotation (unreviewed entries).

Sub-pathway: glycine from L-serine
Step 1 of 1: glycine hydroxymethyltransferase (EC 2.1.2.1). Genes: glyA (LF63_0103695, A0A099CXV8)
  (6R)-5,10-methylene-5,6,7,8-tetrahydrofolate + glycine + H2O = (6S)-5,6,7,8-tetrahydrofolate + L-serine [RHEA:15481]
